Pathway: Chlorocyclohexane and chlorobenzene degradation - Streptomyces solicathayae
KEGG pathway ssli00361
Organism: Streptomyces solicathayae (Prokaryotes > Bacteria > Actinomycetota > Streptomyces)
The steps and any description are KEGG's general ones. This genome's genes are matched to them by orthology.
Only part of this genome's gene assignments is listed here.
Class: Metabolism > Xenobiotics biodegradation and metabolism

Reactions:
* 2,5-Dichloro-carboxymethylenebut-2-en-4-olide => 2,5-Dichloro-4-oxohex-2-enedioate. 2,5-Dichloro-carboxymethylenebut-2-en-4-olide + H2O <=> 2,5-Dichloro-4-oxohex-2-enedioate (R06835, EC 3.1.1.45). Catalysed by carboxymethylenebutenolidase: R2D22_03170.
* cis-2-Chloro-4-carboxymethylenebut-2-en-1,4-olide => 2-Chloromaleylacetate. cis-2-Chloro-4-carboxymethylenebut-2-en-1,4-olide + H2O <=> 2-Chloromaleylacetate (R05511, EC 3.1.1.45). Catalysed by carboxymethylenebutenolidase: R2D22_03170.
* trans-4-Carboxymethylenebut-2-en-4-olide => 2-Maleylacetate. trans-4-Carboxymethylenebut-2-en-4-olide + H2O <=> 2-Maleylacetate (R06838, EC 3.1.1.45). Catalysed by carboxymethylenebutenolidase: R2D22_03170.
* cis-4-Carboxymethylenebut-2-en-4-olide => 2-Maleylacetate. cis-4-Carboxymethylenebut-2-en-4-olide + H2O <=> 2-Maleylacetate (R03893, EC 3.1.1.45). Catalysed by carboxymethylenebutenolidase: R2D22_03170.
* Protoanemonin => cis-Acetylacrylate. Protoanemonin + H2O <=> cis-Acetylacrylate (R05510, EC 3.1.1.45). Catalysed by carboxymethylenebutenolidase: R2D22_03170.
* 2,3,5-Trichlorodienelactone => 2,3,5-Trichloromaleylacetate. 2,3,5-Trichlorodienelactone + H2O <=> 2,3,5-Trichloromaleylacetate (R09136, EC 3.1.1.45). Catalysed by carboxymethylenebutenolidase: R2D22_03170.
